EMBL GEMs Bacillus ligniniphilus L1: Oxidative Phosphorylation
Organism: Bacillus ligniniphilus L1
13 reactions and 18 genes.
The model file names no subsystems; reactions are grouped by the subsystem or pathway that their identifiers have in BiGG, VMH, KEGG or MetaCyc, so a group may be only a fragment of its pathway.

- Glycerol 3-phosphate + Ubiquinone-8 -> Dihydroxyacetone phosphate + Ubiquinol-8 in the cytosol. Glycerol-3-phosphate dehydrogenase (ubiquinone-8), encoded by WP_017728726.1.
- L-Lactate + Ubiquinone-8 -> Pyruvate + Ubiquinol-8 in the cytosol. L-Lactate dehydrogenase (ubiquinone) (EC 1.1.2.3), encoded by WP_017729482.1 and WP_017729483.1 and WP_017729484.1.
- H+ + NADH + Ubiquinone-8 -> NAD+ + Ubiquinol-8 in the cytosol. NADH dehydrogenase (ubiquinone-8 ), encoded by WP_017726017.1.
- H+ + NADPH + Ubiquinone-8 -> NADP+ + Ubiquinol-8 in the cytosol. NADPH Quinone Reductase (Ubiquinone-8), encoded by WP_017728954.1.
- H+ + NADPH + Oxidized thioredoxin -> NADP+ + Reduced thioredoxin in the cytosol. Thioredoxin reductase (NADPH) (EC 1.8.1.9), encoded by WP_017726119.1 or WP_017726315.1 or WP_017726509.1 or WP_017726537.1 or WP_017727968.1 or WP_017728074.1 or WP_017728236.1 or WP_017729091.1 or WP_026104968.1.
- 2-Demethylmenaquinol 8 [cytosol] + Dimethyl sulfoxide [extracellular space] -> 2-Demethylmenaquinone 8 [cytosol] + Dimethyl sulfide [extracellular space] + H2O [extracellular space]. Dimethyl sulfoxide reductase (Demethylmenaquinol 8), no gene assigned.
- 2-Demethylmenaquinone 8 + Glycerol 3-phosphate -> 2-Demethylmenaquinol 8 + Dihydroxyacetone phosphate in the cytosol. Glycerol-3-phosphate dehydrogenase (demethylmenaquinone-8) (EC 1.1.99.5), encoded by WP_017728726.1.
- Glycerol 3-phosphate + Menaquinone 8 -> Dihydroxyacetone phosphate + Menaquinol 8 in the cytosol. Glycerol-3-phosphate dehydrogenase (menaquinone-8), encoded by WP_017728726.1.
- 2 H+ [cytosol] + Menaquinol 8 [cytosol] + Nitrate [cytosol] -> H2O [cytosol] + Menaquinone 8 [cytosol] + Nitrite [cytosol] + 2 H+ [extracellular space]. Nitrate reductase (Menaquinol-8), no gene assigned.
- L-Lactate + Menaquinone 8 -> Menaquinol 8 + Pyruvate in the cytosol. L-Lactate dehydrogenase (menaquinone) (EC 1.1.2.3), encoded by WP_017729482.1 and WP_017729483.1 and WP_017729484.1.
- H+ + Menaquinone 8 + NADH -> Menaquinol 8 + NAD+ in the cytosol. NADH dehydrogenase (menaquinone-8 & 0 protons), encoded by WP_017729359.1.
- H+ + Menaquinone 8 + NADPH -> Menaquinol 8 + NADP+ in the cytosol. NADPH Quinone Reductase (Menaquinone-8), encoded by WP_017729359.1.
- 5 H+ + 3 NADH + Nitrite -> 2 H2O + 3 NAD+ + Ammonium in the cytosol. Nitrite Reductase (NADH) (EC 1.7.1.4), encoded by WP_017729217.1 and WP_026105199.1.

Genes: WP_017728726.1, WP_017729482.1, WP_017729483.1, WP_017729484.1, WP_017729359.1, WP_017726017.1, WP_017728954.1, WP_017729217.1, WP_026105199.1, WP_017726119.1, WP_017726315.1, WP_017726509.1, WP_017726537.1, WP_017727968.1, WP_017728074.1, WP_017728236.1, WP_017729091.1, WP_026104968.1